Polyketide sugar unit biosynthesis - Streptomyces peucetius subsp. caesius
KEGG pathway speu00523
Organism: Streptomyces peucetius subsp. caesius (Prokaryotes > Bacteria > Actinomycetota > Streptomyces)
Genes are placed on KEGG's reference pathway by orthology. The organism may not use every step.
Class: Metabolism > Metabolism of terpenoids and polyketides

dTDP-L-Rha biosynthesis, Glc-1P => dTDP-L-Rha (module M00793, complete in this genome)
1. D-Glucose 1-phosphate => dTDP-glucose. dTTP + D-Glucose 1-phosphate <=> Diphosphate + dTDP-glucose (R02328, EC 2.7.7.24). Catalysed by glucose-1-phosphate thymidylyltransferase: CGZ69_11770, rfbA (CGZ69_22535), CGZ69_24450.
2. dTDP-glucose => dTDP-4-oxo-6-deoxy-D-glucose. dTDP-glucose <=> dTDP-4-oxo-6-deoxy-D-glucose + H2O (R06513, EC 4.2.1.46). Catalysed by dTDP-glucose 4,6-dehydratase: rfbB (CGZ69_11765), CGZ69_28235, CGZ69_34395.
3. dTDP-4-oxo-6-deoxy-D-glucose <=> dTDP-4-dehydro-beta-L-rhamnose (R06514, EC 5.1.3.13). Catalysed by dTDP-4-dehydrorhamnose 3,5-epimerase: rfbC (CGZ69_11750).
4. dTDP-4-dehydro-beta-L-rhamnose => dTDP-L-rhamnose. dTDP-L-rhamnose + NADP+ <=> dTDP-4-dehydro-beta-L-rhamnose + NADPH + H+ (R02777, EC 1.1.1.133). Catalysed by dTDP-4-dehydrorhamnose reductase: rfbD (CGZ69_11760).

dTDP-L-megosamine biosynthesis (module M00800, partly present)
1. dTDP-4-oxo-6-deoxy-D-glucose => dTDP-3,4-dioxo-2,6-dideoxy-D-glucose. dTDP-4-oxo-6-deoxy-D-glucose <=> dTDP-3,4-dioxo-2,6-dideoxy-D-glucose + H2O (R05518, EC 4.2.1.159). Catalysed by dTDP-4-dehydro-6-deoxy-alpha-D-glucopyranose 2,3-dehydratase: CGZ69_24345.
2. dTDP-3,4-dioxo-2,6-dideoxy-D-glucose => dTDP-3-amino-2,3,6-trideoxy-4-keto-D-glucose. dTDP-3,4-dioxo-2,6-dideoxy-D-glucose + L-Glutamate <=> dTDP-3-amino-2,3,6-trideoxy-4-keto-D-glucose + 2-Oxoglutarate (R06631, EC 2.6.1.-). Catalysed by dTDP-3-amino-2,3,6-trideoxy-4-keto-D-glucose/dTDP-3-amino-3,4,6-trideoxy-alpha-D-glucose/dTDP-2,6-dideoxy-D-kanosamine transaminase: CGZ69_24380.
3. dTDP-3-amino-2,3,6-trideoxy-4-keto-D-glucose => dTDP-3-N,N-dimethylamino-2,3,6-trideoxy-4-keto-D-glucose. Reaction R11045. No gene is listed for this step.
4. dTDP-3-N,N-dimethylamino-2,3,6-trideoxy-4-keto-D-glucose <=> dTDP-3-N,N-dimethylamino-4-oxo-2,3,6-trideoxy-L-allose (R11046, EC 5.1.3.-). Catalysed by 5-epimerase: CGZ69_24390.
5. dTDP-3-N,N-dimethylamino-4-oxo-2,3,6-trideoxy-L-allose => dTDP-L-megosamine. Reaction R11047. No gene is listed for this step.

Further reactions
* dTDP-3-methyl-4-oxo-2,6-dideoxy-D-glucose <=> dTDP-3-methyl-4-oxo-2,6-dideoxy-L-allose (R08934, EC 5.1.3.-). Catalysed by 5-epimerase: CGZ69_24390.
* dTDP-4-oxo-2,6-dideoxy-D-allose <=> dTDP-4-oxo-2,6-dideoxy-L-mannose (R06433, EC 5.1.3.-). Catalysed by 5-epimerase: CGZ69_24390.
* dTDP-3-oxo-4,6-dideoxy-D-glucose => dTDP-3-amino-3,4,6-trideoxy-D-glucose. dTDP-3-oxo-4,6-dideoxy-D-glucose + L-Glutamate <=> dTDP-3-amino-3,4,6-trideoxy-D-glucose + 2-Oxoglutarate (R06426, EC 2.6.1.106). Catalysed by dTDP-3-amino-2,3,6-trideoxy-4-keto-D-glucose/dTDP-3-amino-3,4,6-trideoxy-alpha-D-glucose/dTDP-2,6-dideoxy-D-kanosamine transaminase: CGZ69_24380.
* dTDP-3-oxo-2,6-dideoxy-D-glucose <=> dTDP-2,6-dideoxy-D-kanosamine (R08928). Catalysed by dTDP-3-amino-2,3,6-trideoxy-4-keto-D-glucose/dTDP-3-amino-3,4,6-trideoxy-alpha-D-glucose/dTDP-2,6-dideoxy-D-kanosamine transaminase: CGZ69_24380.
* dTDP-6-deoxy-beta-L-talose <=> dTDP-L-rhamnose (R10279, EC 5.1.3.25). Catalysed by dTDP-L-rhamnose 4-epimerase: CGZ69_31430.

Modules complete in this genome
* dTDP-L-Rha biosynthesis, Glc-1P => dTDP-L-Rha (M00793)
